# Photosynthesis > photophosphorylation > photosystem I > assembly and maintenance > assembly factor (PSA2)

Organism: Cucumis sativus L.
Source: MapMan bin assignment (PLAZA 5.0)

Genes assigned to this bin (1):
- CsaV3_4G023550

Identifier: 1.1.4.3.7
Parent bin: Photosynthesis > photophosphorylation > photosystem I > assembly and maintenance
